Organism: Aegilops tauschii
Source: MapMan bin assignment (PLAZA 5.0)

Genes assigned to this bin (3):
- AET2Gv20914100
- AET3Gv20062500
- AET7Gv20304000

MapMan bin: Lipid metabolism > lipid degradation > fatty acid degradation > auxiliary degradation activities > acyl-CoA thioesterase
Identifier: 5.7.3.5.4
Parent bin: Lipid metabolism > lipid degradation > fatty acid degradation > auxiliary degradation activities
